Organism: Capsicum annuum
Source: MapMan bin assignment (PLAZA 5.0)

Remodeling factor (2):
CAN.G358.104, CAN.G53.25

Methyltransferase (2):
CAN.G1330.38, CAN.G868.5

Regulatory cofactor (2):
CAN.G843.9 CAN.G43.7

Chromomethylase (4):
CAN.G137.20, CAN.G140.16, CAN.G575.11, CAN.G685.5

ASI1-AIPP1-EDM2 silencing regulator complex (3):
CAN.G492.26 CAN.G309.77 CAN.G954.28

BRAT1-BRP1 anti-silencing regulator complex (2):
CAN.G162.29, CAN.G475.45

MapMan bin: Chromatin organisation > DNA methylation > RNA-independent DNA methylation
Identifier: 12.5.2
Parent bin: Chromatin organisation > DNA methylation
Child terms with annotated genes: Chromatin organisation > DNA methylation > RNA-independent DNA methylation > chromatin remodeling factor (DDM1) (2); Chromatin organisation > DNA methylation > RNA-independent DNA methylation > DNA methyltransferase (MET) (2); Chromatin organisation > DNA methylation > RNA-independent DNA methylation > regulatory cofactor (ORTH/VIM) (2); Chromatin organisation > DNA methylation > RNA-independent DNA methylation > DNA chromomethylase (CMT) (4); Chromatin organisation > DNA methylation > RNA-independent DNA methylation > ASI1-AIPP1-EDM2 chromatin silencing regulator complex (3); Chromatin organisation > DNA methylation > RNA-independent DNA methylation > BRAT1-BRP1 anti-silencing regulator complex (2)
